Organism: Thermoanaerobacterium thermosaccharolyticum M0795, genome GCF_000328545.1 (Clostridia); 10 of 18 orthologous groups of one pathway present.

- Pgi, Glucose-6-phosphate isomerase (COG0166; EC 5.3.1.9): THETHE_RS03790 (WP_015311178.1, 451 aa)
- PfkA, 6-phosphofructokinase, ATP- or PPi-dependent (COG0205; EC 2.7.1.11;EC 2.7.1.90): THETHE_RS03620 (WP_015311153.1, 321 aa), THETHE_RS12265 (WP_015312527.1, 298 aa)
- RbsK, 6-phosphofructokinase, ribokinase family (COG0524; EC 2.7.1.11): THETHE_RS02140 (WP_015310911.1, 320 aa), THETHE_RS09210 (WP_015312011.1, 308 aa), THETHE_RS09375 (WP_015312041.1, 328 aa), THETHE_RS12305 (WP_015312535.1, 311 aa)
- Fba, Fructose bisphosphate aldolase, class II (COG0191; EC 4.1.2.13): THETHE_RS04365 (WP_015311259.1, 283 aa), THETHE_RS04370 (WP_231293834.1, 285 aa), THETHE_RS08430 (WP_015311885.1, 272 aa), THETHE_RS09715 (WP_015312097.1, 284 aa), THETHE_RS10410 (WP_015312206.1, 308 aa), THETHE_RS12270 (WP_015312528.1, 282 aa), THETHE_RS12600 (WP_015312592.1, 283 aa)
- TpiA, Triosephosphate isomerase (COG0149; EC 5.3.1.1): THETHE_RS09925 (WP_015312127.1, 248 aa)
- GapA, Glyceraldehyde-3-phosphate dehydrogenase (COG0057; EC 1.2.1.12): THETHE_RS09935 (WP_013298469.1, 335 aa)
- Pgk, 3-phosphoglycerate kinase (COG0126; EC 2.7.2.3): THETHE_RS09930 (WP_015312128.1, 393 aa)
- GpmI, Phosphoglycerate mutase, BPG-independent (COG0696; EC 5.4.2.12): THETHE_RS09920 (WP_013298466.1, 513 aa)
- Eno, Enolase (COG0148; EC 4.2.1.11): THETHE_RS09915 (WP_015312126.1, 428 aa)
- PykF, Pyruvate kinase (COG0469; EC 2.7.1.40): THETHE_RS03625 (WP_015311154.1, 583 aa)
Not found in this genome: Glk (COG0837), Hxk (COG5026), OxdD (COG2140), Pfk2 (COG4809), Fba1 (COG3588), FbaB (COG1830), GpmA (COG0588), ApgM (COG3635)

Pathway or system: Glycolysis.
